Organism: Natronogracilivirga saccharolytica. Proteins placed by automatic annotation (unreviewed entries).

Sub-pathway: protein N(6)-(lipoyl)lysine from octanoyl-[acyl-carrier-protein]
Step 1 of 2: lipoyl(octanoyl) transferase (EC 2.3.1.181). Genes: lipB (NATSA_03475, A0A8J7UUQ5)
  octanoyl-[ACP] + L-lysyl-[protein] = N(6)-octanoyl-L-lysyl-[protein] + holo-[ACP] + H(+) [RHEA:17665]
Step 2 of 2: lipoyl synthase (EC 2.8.1.8). Genes: lipA (NATSA_03470, A0A8J7RJ49)
  [[Fe-S] cluster scaffold protein carrying a second [4Fe-4S](2+) cluster] + N(6)-octanoyl-L-lysyl-[protein] + 2 oxidized [2Fe-2S]-[ferredoxin] + 2 S-adenosyl-L-methionine + 4 H(+) = [[Fe-S] cluster scaffold protein] + N(6)-[(R)-dihydrolipoyl]-L-lysyl-[protein] + 4 Fe(3+) + 2 hydrogen sulfide + 2 5'-deoxyadenosine + 2 L-methionine + 2 reduced [2Fe-2S]-[ferredoxin] [RHEA:16585]

Pathway: protein lipoylation via endogenous pathway (protein modification) in Natronogracilivirga saccharolytica.
